Organism: Zea mays Oh7B
Source: MaizeGDB_E2P2_Oh7B E2P2 pathway table (computationally predicted pathway/genome database)

Steps:
1. L-glutamate + 2-oxobutanoate <=> (S)-2-aminobutanoate + 2-oxoglutarate (EC 2.6.1.-)
   no enzyme is linked to this step in the database
2. L-glutamate + (S)-2-aminobutanoate + ATP => γ-L-glutamyl-(S)-2-aminobutanoate + ADP + phosphate + H+ (EC 6.3.2.2)
   enzyme: glutamate--cysteine ligase, encoded by Zm00038ab240370, Zm00038ab271150, Zm00038ab363210
3. glycine + γ-L-glutamyl-(S)-2-aminobutanoate + ATP => ophthalmate + ADP + phosphate + H+ (EC 6.3.2.3)
   enzyme: glutathione synthase, encoded by Zm00038ab117880, Zm00038ab117900, Zm00038ab117930, Zm00038ab118040, Zm00038ab118050, Zm00038ab118090, Zm00038ab140650

Genes (10): Zm00038ab240370, Zm00038ab271150, Zm00038ab363210, Zm00038ab117880, Zm00038ab117900, Zm00038ab117930, Zm00038ab118040, Zm00038ab118050, Zm00038ab118090, Zm00038ab140650

Pathway name: ophthalmate biosynthesis

Identifier: PWY-8043
Synonyms: ophthalmic acid biosynthesis
Pathway class: Other Biosynthesis
Linked pathways: 2-oxobutanoate -> L-cystathionine + H2O => L-cysteine + 2-oxobutanoate + ammonium
Expected taxonomic range: Eukaryota; Cyanobacteriota
Expected taxonomic range: Eukaryota; Cyanobacteriota
References: PMID 16608839, 13572330, 13522597, 4772629, 5927446, 27827456, 637852, 6721150, 26713511, 29413907, 27426274, 29352090

Summary (from the reference record of this pathway):
Ophthalmate is a tripeptide analog of glutathione in which the L-cysteine group is replaced by (S)-2-aminobutanoate. It was first discovered during the study of peptides present in calf lens, and was named based on its presence in that tissue [PMID 13471529]. The exact structure was reported in 1958 [PMID 13522597]. The similarity in the structures of ophthalmate and glutathione prompted the suggestion that the two share the same biosynthetic pathway. Indeed, incubation of L-glutamate, (S)-2-aminobutanoate, and glycine in the presence of ATP and lens extract resulted in the biosynthesis of ophthalmate. The authors noted that this process consisted of two enzymatic reactions, and that at least one of the enzymes also participated in glutathione biosynthesis [PMID 13572330]. In a different study of the bovine lens, radioactivity from labeled L-glutamate was found in ophthalmate, supporting the proposed pathway [PMID 4772629]. While both glutathione and ophthalmate are produced by the enzymes, production of the former is usually much more significant. A study with rabbit lens found that the rate of glutathione formation under normal conditions was more than 40 fold higher than that of ophthalmate [PMID 5927446]. In addition to L-glutamate, the second input of the pathway is (S)-2-aminobutanoate. This compound has been shown to be produced from 2-oxobutanoate by a number of aminotransferases, such as aspartate aminotransferase 1 [PMID 27827456]. 2-oxobutanoate is produced by many enzymes, but the main source is belived to be EC 4.4.1.1, cystathionine γ-lyase, which is involved in L-cysteine production [PMID 27827456]. Later studies have shown that production of ophthalmate is not limited to the lens. Studies with mouse have shown synthesis taking place in the liver and the kidney [PMID 637852]. Ophthalmate was also detected in liver and brain of higher animals [PMID 6721150]. More recent work has shown that ophthalmate production is not limited to mammals. It was first discovered that both ophthalmate and norophthalmate form and accumulate in the model cyanobacterium Synechocystis sp. PCC 6803 that has been stressed by glucose [PMID 26713511]. It was later announced that both compounds are produced in all plants [PMID 29413907]. Since conjugation with glutathione is one of the main pathways for the detoxification of reactive metabolites in the liver, depletion of glutathione concentration is a sign of oxidative stress. However, glutathione concentration is difficult to measure directly due to its instability. As the first enzyme of the pathway, EC 6.3.2.2, glutamate—cysteine ligase, is inhibited by glutathione, ophthalmate production is expected to be reversibly correlated to glutathione concentration and thus the serum concentration of ophthalmate has been suggested as a sensitive indicator of hepatic glutathione depletion and oxidative stress [PMID 16608839]. Later work suggested that ophthalmate concentration on its own is not a reliable marker since additional information about the L-methionine status of the system is needed in order to relate it uniquely to the intracellular glutathione concentration. However, when ophthalmate concentration is measured simultaneously with 5-oxo-L-proline concentration, a direct inference of the glutathione concentration can be made [PMID 21888969, 23632663]. An Escherichia coli ΔyggS mutant, which accumulates large amounts of 2-oxobutanoate and (S)-2-aminobutanoate, has been found to produce large amounts of ophthalmate [PMID 27426274]. Further modifications, which included overexpressing gshA and gshB, modifying GshA to avoid inhibition by GSH, and eliminating the catabolic enzyme γ-glutamyltranspeptidase, which can catabolize ophthalmate, resulted in a strain that produces 277 μmol ophthalmate per liter in 24 h [PMID 29352090].
